Dimethylallyl diphosphate biosynthesis in Desulforamulus ferrireducens

Class: Isoprenoid biosynthesis. Proteins placed by automatic annotation (unreviewed entries).

Sub-pathway: dimethylallyl diphosphate from (2E)-4-hydroxy-3-methylbutenyl diphosphate
Step 1 of 1: 4-hydroxy-3-methylbut-2-enyl diphosphate reductase (EC 1.17.7.4). Genes: ispH (B0537_05520, A0A1S6IV12)
  isopentenyl diphosphate + 2 oxidized [2Fe-2S]-[ferredoxin] + H2O = (2E)-4-hydroxy-3-methylbut-2-enyl diphosphate + 2 reduced [2Fe-2S]-[ferredoxin] + 2 H(+) [RHEA:24488]
  dimethylallyl diphosphate + 2 oxidized [2Fe-2S]-[ferredoxin] + H2O = (2E)-4-hydroxy-3-methylbut-2-enyl diphosphate + 2 reduced [2Fe-2S]-[ferredoxin] + 2 H(+) [RHEA:24825]
